Fatty Acid Metabolism in Pseudomonas guangdongensis CCTCC 2012022
Subsystem of EMBL GEMs Pseudomonas guangdongensis CCTCC 2012022, a genome-scale metabolic model of Pseudomonas guangdongensis CCTCC 2012022. It holds 3 reactions.
The model file names no subsystems; reactions are grouped by the subsystem or pathway that their identifiers have in BiGG, VMH, KEGG or MetaCyc, so a group may be only a fragment of its pathway.

1. Fatty acid oxidation (octadecanoate) (FAO3)
   ATP + 9 CoA + 8 FAD + 8 H2O + 8 NAD+ + Octadecanoate (n-C18:0) → 9 Acetyl-CoA + AMP + 8 FADH2 + 8 H+ + 8 NADH + Diphosphate  (cytosol)

2. Fatty acid synthase  n C140 (FAS140), EC 2.3.1.85
   Dodecanoate (n-C12:0) + 3 H+ + Malonyl-CoA + 2 NADPH → CO2 + CoA + H2O + 2 NADP+ + Tetradecanoate (n-C14:0)  (cytosol)

3. PLCD
   H2O + Phosphatidyl 1D myo inositol → 1,2-Diacyl-sn-glycerol (dihexadecanoyl, n-C16:0) + H+ + 1D-myo-Inositol 1-phosphate  (cytosol)